KDO(2)-lipid A biosynthesis in Lysobacter arseniciresistens ZS79

Class: Glycolipid biosynthesis. Proteins placed by automatic annotation (unreviewed entries).

Sub-pathway: KDO(2)-lipid A from CMP-3-deoxy-D-manno-octulosonate and lipid IV(A)
Step 3 of 4: Kdo2-lipid IVA acyltransferase (EC 2.3.1.241). Genes: lpxL (N799_04470, A0A0A0F2C6)
  an alpha-Kdo-(2->4)-alpha-Kdo-(2->6)-lipid IVA + a fatty acyl-[ACP] = an alpha-Kdo-(2->4)-alpha-Kdo-(2->6)-(acyl)-lipid IVA + holo-[ACP] [RHEA:69396]

Not placed at a step:
Other members. Genes: acpP (N799_05595, A0A0A0F4S2)
